L-cysteine biosynthesis in Rhynchosporium agropyri

Class: Amino-acid biosynthesis. Proteins placed by automatic annotation (unreviewed entries).

Sub-pathway: L-cysteine from L-homocysteine and L-serine
Step 1 of 2: cystathionine beta-synthase (EC 4.2.1.22). Genes: RAG0_08916 (A0A1E1KT14)
  L-homocysteine + L-serine = L,L-cystathionine + H2O [RHEA:10112]
